EMBL GEMs Sphingomonas indica Dd16: Purine and Pyrimidine Biosynthesis
Organism: Sphingomonas indica Dd16
21 reactions and 20 genes.
The model file names no subsystems; reactions are grouped by the subsystem or pathway that their identifiers have in BiGG, VMH, KEGG or MetaCyc, so a group may be only a fragment of its pathway.

1. Adenylosuccinate synthase, EC 6.3.4.4
   L-Aspartate + GTP + IMP => N6-(1,2-Dicarboxyethyl)-AMP + GDP + 2 H+ + Phosphate  (cytosol)
   Genes: WP_085218333.1

2. Adenylsuccinate lyase, EC 4.3.2.2
   N6-(1,2-Dicarboxyethyl)-AMP <=> AMP + Fumarate  (cytosol)
   Genes: WP_085219084.1

3. Adenylosuccinate lyase, EC 4.3.2.2
   (S)-2-[5-Amino-1-(5-phospho-D-ribosyl)imidazole-4-carboxamido]succinate <=> 5-Amino-1-(5-Phospho-D-ribosyl)imidazole-4-carboxamide + Fumarate  (cytosol)
   Genes: WP_085219084.1

4. Phosphoribosylaminoimidazolecarboxamide formyltransferase, EC 2.1.2.3
   10-Formyltetrahydrofolate + 5-Amino-1-(5-Phospho-D-ribosyl)imidazole-4-carboxamide <=> 5-Formamido-1-(5-phospho-D-ribosyl)imidazole-4-carboxamide + 5,6,7,8-Tetrahydrofolate  (cytosol)
   Genes: WP_085217849.1

5. IMP cyclohydrolase, EC 3.5.4.10
   H2O + IMP <=> 5-Formamido-1-(5-phospho-D-ribosyl)imidazole-4-carboxamide  (cytosol)
   Genes: WP_085217849.1

6. Phosphoribosylglycinamide formyltransferase, EC 2.1.2.2
   10-Formyltetrahydrofolate + N1-(5-Phospho-D-ribosyl)glycinamide <=> N2-Formyl-N1-(5-phospho-D-ribosyl)glycinamide + H+ + 5,6,7,8-Tetrahydrofolate  (cytosol)
   Genes: WP_085219257.1

7. Phosphoribosylformylglycinamidine synthase, EC 6.3.5.3
   ATP + N2-Formyl-N1-(5-phospho-D-ribosyl)glycinamide + L-Glutamine + H2O => ADP + 2-(Formamido)-N1-(5-phospho-D-ribosyl)acetamidine + L-Glutamate + H+ + Phosphate  (cytosol)
   Genes: WP_085217512.1

8. Phosphoribosylaminoimidazole synthase, EC 6.3.3.1
   ATP + 2-(Formamido)-N1-(5-phospho-D-ribosyl)acetamidine => ADP + 5-amino-1-(5-phospho-D-ribosyl)imidazole + 2 H+ + Phosphate  (cytosol)
   Genes: WP_085219291.1

9. Aspartate carbamoyltransferase, EC 2.1.3.2
   L-Aspartate + Carbamoyl phosphate => N-Carbamoyl-L-aspartate + H+ + Phosphate  (cytosol)
   Genes: WP_085219217.1

10. Dihydroorotase, EC 3.5.2.3
   (S)-Dihydroorotate + H2O <=> N-Carbamoyl-L-aspartate + H+  (cytosol)
   Genes: WP_085217678.1 or WP_085218508.1

11. CTP synthase (glutamine), EC 6.3.4.2
   ATP + L-Glutamine + H2O + UTP => ADP + CTP + L-Glutamate + 2 H+ + Phosphate  (cytosol)
   Genes: WP_085218915.1

12. Dihydoorotic acid dehydrogenase (quinone8)
   (S)-Dihydroorotate + Ubiquinone-8 => Orotate + Ubiquinol-8  (cytosol)

13. Orotate phosphoribosyltransferase, EC 2.4.2.10
   Orotidine 5'-phosphate + Diphosphate <=> Orotate + 5-Phospho-alpha-D-ribose 1-diphosphate  (cytosol)
   Genes: WP_085218463.1

14. Glutamine phosphoribosyldiphosphate amidotransferase, EC 2.4.2.14
   L-Glutamine + H2O + 5-Phospho-alpha-D-ribose 1-diphosphate => L-Glutamate + Diphosphate + 5-Phospho-beta-D-ribosylamine  (cytosol)
   Genes: WP_085218640.1

15. Phosphoribosylglycinamide synthase, EC 6.3.4.13
   ATP + Glycine + 5-Phospho-beta-D-ribosylamine <=> ADP + N1-(5-Phospho-D-ribosyl)glycinamide + H+ + Phosphate  (cytosol)
   Genes: WP_085217124.1 or WP_085218172.1 or WP_085219291.1

16. GAR transformylase-T, EC 2.1.2.-
   ATP + Formate + N1-(5-Phospho-D-ribosyl)glycinamide => ADP + N2-Formyl-N1-(5-phospho-D-ribosyl)glycinamide + H+ + Phosphate  (cytosol)
   Genes: WP_085219257.1

17. IMP dehydrogenase, EC 1.1.1.205
   H2O + IMP + NAD+ => H+ + NADH + Xanthosine 5'-phosphate  (cytosol)
   Genes: WP_085219296.1 or WP_085219396.1

18. GMP synthase, EC 6.3.5.2
   ATP + Ammonium + Xanthosine 5'-phosphate => AMP + GMP + 2 H+ + Diphosphate  (cytosol)
   Genes: WP_085217592.1 or WP_085217719.1

19. GMP synthase, EC 6.3.5.2
   ATP + L-Glutamine + H2O + Xanthosine 5'-phosphate => AMP + L-Glutamate + GMP + 2 H+ + Diphosphate  (cytosol)
   Genes: WP_085217592.1 or WP_085217719.1

20. Orotidine-5'-phosphate decarboxylase, EC 4.1.1.23
   H+ + Orotidine 5'-phosphate => CO2 + UMP  (cytosol)
   Genes: WP_085219078.1

21. Phosphoribosylaminoimidazolesuccinocarboxamide synthase, EC 6.3.2.6
   5-amino-1-(5-phospho-D-ribosyl)imidazole-4-carboxylate + L-Aspartate + ATP => (S)-2-[5-Amino-1-(5-phospho-D-ribosyl)imidazole-4-carboxamido]succinate + ADP + H+ + Phosphate  (cytosol)
   Genes: WP_085217470.1